# Linoleic acid metabolism - Aquila chrysaetos chrysaetos (golden eagle)
KEGG pathway achc00591
Organism: Aquila chrysaetos chrysaetos (golden eagle) (Eukaryotes > Animals > Birds > Accipitriformes)
The steps and any description are KEGG's general ones. This genome's genes are matched to them by orthology.
Class: Metabolism > Lipid metabolism

Reactions
- Phosphatidylcholine => Linoleate. Phosphatidylcholine + H2O <=> 1-Acyl-sn-glycero-3-phosphocholine + Linoleate (R07064, EC 3.1.1.4). Catalysed by secretory phospholipase A2: PLA2G10 (115335865), PLA2G12A (115341732), 115342908, 115343057, 115343061, 115343063, 115343643, PLA2G3 (115345649), PLA2G1B (115346627), PLA2G12B (115347922); phospholipase B1, membrane-associated: PLB1 (115350388); cytosolic phospholipase A2: 115334029, 115336920, 115336927, 115336931, PLA2G4F (115338339), 115338603, 115338604, PLA2G4C (115344245), PLA2G4A (115348713), 115350857, 115353588; calcium-independent phospholipase A2: PLA2G6 (115352605).
- Linoleate => 9(10)-EpOME. Linoleate + Oxygen + NADPH + H+ <=> 9(10)-EpOME + NADP+ + H2O (R07055, EC 1.14.14.1). Catalysed by cytochrome P450 family 2 subfamily C: 115341565, 115348476; cytochrome P450 family 2 subfamily J: 115349168, 115349169; cytochrome P450 family 3 subfamily A: 115335935, 115335988.
- Linoleate => 12(13)-EpOME. Linoleate + Oxygen + NADPH + H+ <=> 12(13)-EpOME + NADP+ + H2O (R07056, EC 1.14.14.1). Catalysed by cytochrome P450 family 2 subfamily C: 115341565, 115348476; cytochrome P450 family 2 subfamily J: 115349168, 115349169; cytochrome P450 family 3 subfamily A: 115335935, 115335988.
